UDP-alpha-D-glucuronate biosynthesis in Alcanivorax hongdengensis A-11-3

Class: Nucleotide-sugar biosynthesis. Proteins placed by automatic annotation (unreviewed entries).

Sub-pathway: UDP-alpha-D-glucuronate from UDP-alpha-D-glucose
Step 1 of 1: UDP-glucose 6-dehydrogenase (EC 1.1.1.22). Genes: A11A3_14385 (L0WB05), A11A3_08260 (L0WBP8), A11A3_14400 (L0WC20)
  UDP-alpha-D-glucose + 2 NAD(+) + H2O = UDP-alpha-D-glucuronate + 2 NADH + 3 H(+) [RHEA:23596]
